EMBL GEMs Solimonas flava DSM 18980: Aromatic Compound degradation
Organism: Solimonas flava DSM 18980
5 reactions and 1 gene.
The model file names no subsystems; reactions are grouped by the subsystem or pathway that their identifiers have in BiGG, VMH, KEGG or MetaCyc, so a group may be only a fragment of its pathway.

- CoA + 4 H+ + O-Succinylbenzoyl-CoA <=> Succinyl-CoA + Benzoyl-CoA in the cytosol. Benzoylsuccinyl-CoA thiolase, no gene assigned.
- 4 H+ + Succinyl-CoA + Benzoate <=> Succinate + Benzoyl-CoA in the cytosol. Succinyl:benzoate CoA transferase, no gene assigned.
- NAD+ + Benzyl alcohol <=> H+ + NADH + Benzaldehyde in the cytosol. Benzyl alcohol dehydrogenase (EC 1.1.1.90), no gene assigned.
- H2O + NAD+ + Benzaldehyde => 2 H+ + NADH + Benzoate in the cytosol. Benzaldehyde dehydrogenase (EC 1.2.1.29), encoded by WP_028009557.1.
- H2O + NAD+ + 4-Hydroxybenzaldehyde => 4-Hydroxybenzoate + 2 H+ + NADH in the cytosol. VNDH 2 (EC 1.2.1.64), encoded by WP_028009557.1.